LPS lipid A biosynthesis in Enterococcus aquimarinus

Class: Bacterial outer membrane biogenesis. Proteins placed by automatic annotation (unreviewed entries).

Member: UDP-N-acetylglucosamine diphosphorylase (EC 2.7.7.23); glucosamine-1-phosphate N-acetyltransferase (EC 2.3.1.157). Genes: glmU (RU93_GL001854, A0A1L8QTZ3)
  N-acetyl-alpha-D-glucosamine 1-phosphate + UTP + H(+) = UDP-N-acetyl-alpha-D-glucosamine + diphosphate [RHEA:13509]
  alpha-D-glucosamine 1-phosphate + acetyl-CoA = N-acetyl-alpha-D-glucosamine 1-phosphate + CoA + H(+) [RHEA:13725]
